Glutathione metabolism - Babesia microti
KEGG pathway bmic00480
Organism: Babesia microti (Eukaryotes > Protists > Alveolates > Apicomplexans)
Projected from a reference pathway through KEGG orthologs, so not all of it need apply to this organism.
Class: Metabolism > Metabolism of other amino acids

Glutathione biosynthesis, glutamate => glutathione (module M00118, partly present):
Step 1: L-Glutamate => gamma-L-Glutamyl-L-cysteine. ATP + L-Glutamate + L-Cysteine <=> ADP + Orthophosphate + gamma-L-Glutamyl-L-cysteine (R00894, EC 6.3.2.2). Catalysed by glutamate---cysteine ligase catalytic subunit: BMR1_02g02280.
Step 2: gamma-L-Glutamyl-L-cysteine => Glutathione. ATP + gamma-L-Glutamyl-L-cysteine + Glycine <=> ADP + Orthophosphate + Glutathione (R00497, EC 6.3.2.3). Catalysed by glutathione synthase: BMR1_02g00740.

Further reactions:
Cys-Gly => Glycine + L-Cysteine. Cys-Gly + H2O <=> L-Cysteine + Glycine (R00899, EC 3.4.11.1, 3.4.11.2). Catalysed by leucyl aminopeptidase: BMR1_02g03960; aminopeptidase N: BMR1_02g01305.
R-S-Cysteinylglycine => S-Substituted L-cysteine + Glycine. R-S-Cysteinylglycine + H2O <=> S-Substituted L-cysteine + Glycine (R04951, EC 3.4.11.1, 3.4.11.2). Catalysed by leucyl aminopeptidase: BMR1_02g03960; aminopeptidase N: BMR1_02g01305.
Tryparedoxin => Tryparedoxin disulfide. 2'-Deoxyribonucleoside diphosphate + Tryparedoxin disulfide + H2O <=> Ribonucleoside diphosphate + Tryparedoxin (R08363, EC 1.17.4.1). Catalysed by ribonucleoside-diphosphate reductase subunit M1: BmR1_04g05880; ribonucleoside-diphosphate reductase subunit M2: BMR1_03g03475, BMR1_03g02225.
Trypanothione => Trypanothione disulfide. 2'-Deoxyribonucleoside diphosphate + Trypanothione disulfide + H2O <=> Ribonucleoside diphosphate + Trypanothione (R08364, EC 1.17.4.1). Catalysed by ribonucleoside-diphosphate reductase subunit M1: BmR1_04g05880; ribonucleoside-diphosphate reductase subunit M2: BMR1_03g03475, BMR1_03g02225.
NADP+ => NADPH. Isocitrate + NADP+ <=> 2-Oxoglutarate + CO2 + NADPH + H+ (R00267, EC 1.1.1.42). Catalysed by isocitrate dehydrogenase: BmR1_04g06330, BMR1_02g03355.
NADP+ => NADPH. 6-Phospho-D-gluconate + NADP+ <=> D-Ribulose 5-phosphate + CO2 + NADPH + H+ (R01528, EC 1.1.1.44). Catalysed by 6-phosphogluconate dehydrogenase: BMR1_02g00455.
